# Ethylbenzene degradation - Achromobacter xylosoxidans A8
KEGG pathway axy00642
Organism: Achromobacter xylosoxidans A8 (Prokaryotes > Bacteria > Betaproteobacteria > Achromobacter)
Projected from a reference pathway through KEGG orthologs, so not all of it need apply to this organism.
Class: Metabolism > Xenobiotics biodegradation and metabolism

Reactions:
* Ethylbenzene => Styrene. Ethylbenzene <=> Styrene + 2 H+ (R05424, EC 1.14.12.12). Catalysed by naphthalene 1,2-dioxygenase ferredoxin component: AXYL_00937, AXYL_06577; naphthalene 1,2-dioxygenase ferredoxin reductase component: AXYL_06582.
* Ethylbenzene => (S)-1-Phenylethanol. Ethylbenzene + Oxygen + NADH + H+ <=> (S)-1-Phenylethanol + NAD+ + H2O (R05425, EC 1.14.12.12). Catalysed by naphthalene 1,2-dioxygenase ferredoxin component: AXYL_00937, AXYL_06577; naphthalene 1,2-dioxygenase ferredoxin reductase component: AXYL_06582.
* Acetophenone => 2-Hydroxyacetophenone. 2 Acetophenone + Oxygen <=> 2 2-Hydroxyacetophenone (R05427, EC 1.14.12.12). Catalysed by naphthalene 1,2-dioxygenase ferredoxin component: AXYL_00937, AXYL_06577; naphthalene 1,2-dioxygenase ferredoxin reductase component: AXYL_06582.
* Benzoylacetyl-CoA => Acetyl-CoA + Benzoyl-CoA. Benzoylacetyl-CoA + CoA <=> Benzoyl-CoA + Acetyl-CoA (R05506, EC 2.3.1.16). Catalysed by acetyl-CoA acyltransferase: AXYL_03651, atoB1 (AXYL_03712), AXYL_03944, AXYL_04501.
* (S)-1-Phenylethanol => Acetophenone. (S)-1-Phenylethanol + Oxygen + NADH + H+ <=> Acetophenone + NAD+ + 2 H2O (R05426, EC 1.14.12.12). Catalysed by naphthalene 1,2-dioxygenase ferredoxin component: AXYL_00937, AXYL_06577; naphthalene 1,2-dioxygenase ferredoxin reductase component: AXYL_06582.
